Phosphatidylserine biosynthesis in Certhia familiaris

Class: Phospholipid metabolism. Proteins placed by automatic annotation (unreviewed entries).

Member: L-serine-phosphatidylethanolamine phosphatidyltransferase (EC 2.7.8.29). Genes: Ptdss1_1 (CERFAM_R07456, A0A851S6V1)
  a 1,2-diacyl-sn-glycero-3-phosphoethanolamine + L-serine = a 1,2-diacyl-sn-glycero-3-phospho-L-serine + ethanolamine [RHEA:27606]
  1-hexadecanoyl-2-(4Z,7Z,10Z,13Z,16Z,19Z-docosahexaenoyl)-sn-glycero-3-phosphoethanolamine + L-serine = 1-hexadecanoyl-2-(4Z,7Z,10Z,13Z,16Z,19Z-docosahexaenoyl)-sn-glycero-3-phosphoserine + ethanolamine [RHEA:41488]
  1-(1Z-octadecenyl)-2-(5Z,8Z,11Z,14Z- eicosatetraenoyl)-sn-glycero-3-phosphoethanolamine + L-serine = 1-(1Z-octadecenyl)-2-(5Z,8Z,11Z,14Z-eicosatetraenoyl)-sn-glycero-3-phospho-L-serine + ethanolamine [RHEA:41604]
  1-(1Z-octadecenyl)-2-(4Z,7Z,10Z,13Z,16Z,19Z-docosahexaenoyl)-sn-glycero-3-phosphoethanolamine + L-serine = 1-(1Z-octadecenyl)-2-(4Z,7Z,10Z,13Z,16Z,19Z-docosahexaenoyl)-sn-glycero-3-phospho-L-serine + ethanolamine [RHEA:41496]
  1-hexadecanoyl-2-(9Z-octadecenoyl)-sn-glycero-3-phosphoethanolamine + L-serine = 1-hexadecanoyl-2-(9Z-octadecenoyl)-sn-glycero-3-phospho-L-serine + ethanolamine [RHEA:41484]
  1-octadecanoyl-2-(4Z,7Z,10Z,13Z,16Z,19Z-docosahexaenoyl)-sn-glycero-3-phosphoethanolamine + L-serine = 1-octadecanoyl-2-(4Z,7Z,10Z,13Z,16Z,19Z-docosahexaenoyl)-sn-glycero-3-phosphoserine + ethanolamine [RHEA:41492]
  1-octadecanoyl-2-(5Z,8Z,11Z,14Z)-eicosatetraenoyl-sn-glycero-3-phosphoethanolamine + L-serine = 1-octadecanoyl-2-(5Z,8Z,11Z,14Z)-eicosatetraenoyl-sn-glycero-3-phosphoserine + ethanolamine [RHEA:41500]
  1-(1Z-octadecenyl)-2-(9Z-octadecenoyl)-sn-glycero-3-phosphoethanolamine + L-serine = 1-(1Z-octadecenyl)-2-(9Z-octadecenoyl)-sn-glycero-3-phospho-L-serine + ethanolamine [RHEA:41600]
  1-octadecanoyl-2-(9Z-octadecenoyl)-sn-glycero-3-phosphoethanolamine + L-serine = 1-octadecanoyl-2-(9Z-octadecenoyl)-sn-glycero-3-phospho-L-serine + ethanolamine [RHEA:40795]
Member: L-serine-phosphatidylethanolamine phosphatidyltransferase (EC 2.7.8.29). Genes: Ptdss1_0 (CERFAM_R07661, A0A851S0Q3)
  a 1,2-diacyl-sn-glycero-3-phosphoethanolamine + L-serine = a 1,2-diacyl-sn-glycero-3-phospho-L-serine + ethanolamine [RHEA:27606]
  a 1,2-diacyl-sn-glycero-3-phosphocholine + L-serine = a 1,2-diacyl-sn-glycero-3-phospho-L-serine + choline [RHEA:45088]
